A KEGG organism pathway
Organism: Borrelia crocidurae (Prokaryotes > Bacteria > Spirochaetota > Borrelia)
Derived from the reference map by orthology, which does not show that the pathway is active here.

Reactions:
L-Aspartate => N6-(1,2-Dicarboxyethyl)-AMP. GTP + IMP + L-Aspartate <=> GDP + Orthophosphate + N6-(1,2-Dicarboxyethyl)-AMP (R01135, EC 6.3.4.4). Catalysed by adenylosuccinate synthase: Q7M_429.
N6-(1,2-Dicarboxyethyl)-AMP => Fumarate. N6-(1,2-Dicarboxyethyl)-AMP <=> Fumarate + AMP (R01083, EC 4.3.2.2). Catalysed by adenylosuccinate lyase: Q7M_430.

This pathway is Alanine, aspartate and glutamate metabolism - Borrelia crocidurae.
KEGG pathway bcw00250
Class: Metabolism > Amino acid metabolism
